Pentose phosphate pathway in Anisakis simplex

Class: Carbohydrate degradation. Proteins placed by automatic annotation (unreviewed entries).

Sub-pathway: D-glyceraldehyde 3-phosphate and beta-D-fructose 6-phosphate from D-ribose 5-phosphate and D-xylulose 5-phosphate (non-oxidative stage)
Step 2 of 3: transaldolase (EC 2.2.1.2). Genes: ASIM_LOCUS17341 (A0A0M3KAE3)
  D-sedoheptulose 7-phosphate + D-glyceraldehyde 3-phosphate = D-erythrose 4-phosphate + beta-D-fructose 6-phosphate [RHEA:17053]

Sub-pathway: D-ribulose 5-phosphate from D-glucose 6-phosphate (oxidative stage)
Step 1 of 3: glucose-6-phosphate dehydrogenase (NADP(+)) (EC 1.1.1.49); glucose-6-phosphate dehydrogenase [NAD(P)(+)] (EC 1.1.1.363). Genes: ASIM_LOCUS13477 (A0A158PPB2)
  D-glucose 6-phosphate + NADP(+) = 6-phospho-D-glucono-1,5-lactone + NADPH + H(+) [RHEA:15841]
Step 3 of 3: phosphogluconate dehydrogenase (NADP(+)-dependent, decarboxylating) (EC 1.1.1.44). Genes: ASIM_LOCUS11890 (A0A0M3JVZ6)
  6-phospho-D-gluconate + NADP(+) = D-ribulose 5-phosphate + CO2 + NADPH [RHEA:10116]

Not placed at a step:
Other members. Genes: ASIM_LOCUS9515 (A0A0M3JQ33)
